Protoporphyrin-IX biosynthesis in Pedionomus torquatus

Class: Porphyrin-containing compound metabolism. Proteins placed by automatic annotation (unreviewed entries).

Sub-pathway: 5-aminolevulinate from glycine
Step 1 of 1: 5-aminolevulinate synthase (EC 2.3.1.37). Genes: Alas1 (PEDTOR_R01307, A0A7K6NV64)
  succinyl-CoA + glycine + H(+) = 5-aminolevulinate + CO2 + CoA [RHEA:12921]

Sub-pathway: coproporphyrinogen-III from 5-aminolevulinate
Step 1 of 4: porphobilinogen synthase (EC 4.2.1.24). Genes: Alad (PEDTOR_R04672, A0A7K6NXY3)
  2 5-aminolevulinate = porphobilinogen + 2 H2O + H(+) [RHEA:24064]
Step 2 of 4: hydroxymethylbilane synthase (EC 2.5.1.61). Genes: Hmbs (PEDTOR_R10591, A0A7K6P064)
  4 porphobilinogen + H2O = hydroxymethylbilane + 4 NH4(+) [RHEA:13185]
Step 3 of 4: uroporphyrinogen-III synthase (EC 4.2.1.75). Genes: Uros (PEDTOR_R13806, A0A7K6NFT4)
  hydroxymethylbilane = uroporphyrinogen III + H2O [RHEA:18965]
Step 4 of 4: uroporphyrinogen decarboxylase (EC 4.1.1.37). Genes: Urod (PEDTOR_R09779, A0A7K6P096)
  uroporphyrinogen III + 4 H(+) = coproporphyrinogen III + 4 CO2 [RHEA:19865]
  uroporphyrinogen I + 4 H(+) = coproporphyrinogen I + 4 CO2 [RHEA:31239]

Sub-pathway: protoporphyrinogen-IX from coproporphyrinogen-III (O2 route)
Step 1 of 1: coproporphyrinogen oxidase (EC 1.3.3.3). Genes: Cpox (PEDTOR_R06702, A0A7K6N8C3)
  coproporphyrinogen III + O2 + 2 H(+) = protoporphyrinogen IX + 2 CO2 + 2 H2O [RHEA:18257]
